A KEGG organism pathway
Organism: Gimesia fumaroli (Prokaryotes > Bacteria > Planctomycetota > Gimesia)
Derived from the reference map by orthology, which does not show that the pathway is active here.

Genes:
- dnaE (Enr17x_25520): DNA polymerase III subunit alpha [K02337; EC 2.7.7.7]
- dnaX_1 (Enr17x_28000): DNA polymerase III subunit tau [K02343; EC 2.7.7.7]
- dnaX_2 (Enr17x_43920): DNA polymerase III subunit tau [K02341; EC 2.7.7.7]
- Enr17x_45210: DNA polymerase III subunit delta [K02340; EC 2.7.7.7]
- dnaN (Enr17x_00020): DNA polymerase III subunit beta [K02338; EC 2.7.7.7]
- dnaC (Enr17x_14070): Replicative DNA helicase [K02314; EC 5.6.2.3]
- dnaG (Enr17x_46280): DNA primase [K02316; EC 2.7.7.101]
- Enr17x_04150: DNA primase [K02316; EC 2.7.7.101]
- ssb (Enr17x_14050): Single-stranded DNA-binding protein [K03111]
- rnhA (Enr17x_43830): Ribonuclease HI [K03469; EC 3.1.26.4]
- polA (Enr17x_40770): DNA polymerase I [K02335; EC 2.7.7.7]
- ligA (Enr17x_32070): DNA ligase [K01972; EC 6.5.1.2]

The pathway described above: DNA replication - Gimesia fumaroli
KEGG pathway gfm03030
Class: Genetic Information Processing > Replication and repair

A complex network of interacting proteins and enzymes is required for DNA replication. Generally, DNA replication follows a multistep enzymatic pathway. At the DNA replication fork, a DNA helicase (DnaB or MCM complex) precedes the DNA synthetic machinery and unwinds the duplex parental DNA in cooperation with the SSB or RPA. On the leading strand, replication occurs continuously in a 5 to 3 direction, whereas on the lagging strand, DNA replication occurs discontinuously by synthesis and joining of short Okazaki fragments. In prokaryotes, the leading strand replication apparatus consists of a DNA polymerase (pol III core), a sliding clamp (beta), and a clamp loader (gamma delta complex). The DNA primase (DnaG) is needed to form RNA primers. Normally, during replication of the lagging-strand DNA template, an RNA primer is removed either by an RNase H or by the 5 to 3 exonuclease activity of DNA pol I, and the DNA ligase joins the Okazaki fragments. In eukaryotes, three DNA polymerases (alpha, delta, and epsilon) have been identified. DNA primase forms a permanent complex with DNA polymerase alpha. PCNA and RFC function as a clamp and a clamp loader. FEN 1 and RNase H1 remove the RNA from the Okazaki fragments and DNA ligase I joins the DNA.
